Organism: Streptomyces harbinensis. Proteins placed by automatic annotation (unreviewed entries).

Sub-pathway: L-ectoine from L-aspartate 4-semialdehyde
Step 1 of 3: diaminobutyrate--2-oxoglutarate transaminase (EC 2.6.1.76). Genes: SAMN05444716_103686 (A0A1I6S3P0)
  L-2,4-diaminobutanoate + 2-oxoglutarate = L-aspartate 4-semialdehyde + L-glutamate [RHEA:11160]
Step 2 of 3: diaminobutyrate acetyltransferase (EC 2.3.1.178). Genes: ectA (SAMN05444716_103687, A0A1I6S3P8)
  L-2,4-diaminobutanoate + acetyl-CoA = (2S)-4-acetamido-2-aminobutanoate + CoA + H(+) [RHEA:16901]
Step 3 of 3: ectoine synthase (EC 4.2.1.108). Genes: ectC (SAMN05444716_103685, A0A1I6S3T3)
  (2S)-4-acetamido-2-aminobutanoate = L-ectoine + H2O [RHEA:17281]

Pathway: ectoine biosynthesis (amine and polyamine biosynthesis) in Streptomyces harbinensis.
